Organism: Stenotrophomonas terrae. Proteins placed by automatic annotation (unreviewed entries).

Sub-pathway: glycolate from 2-phosphoglycolate
Step 1 of 1: phosphoglycolate phosphatase (EC 3.1.3.18). Genes: ABB27_07630 (A0A0R0CF75), ABB27_00510 (A0A0R0D3Y6)
  2-phosphoglycolate + H2O = glycolate + phosphate [RHEA:14369]

Pathway: glycolate biosynthesis (organic acid metabolism) in Stenotrophomonas terrae.
